CTP biosynthesis via salvage pathway in Marisediminitalea lipolytica

Class: Pyrimidine metabolism. Proteins placed by automatic annotation (unreviewed entries).

Sub-pathway: CTP from cytidine
Step 1 of 3: uridine/cytidine kinase (EC 2.7.1.48). Genes: BFC17_09030 (A0A1E8FK13)
  cytidine + ATP = CMP + ADP + H(+) [RHEA:24674]
  uridine + ATP = UMP + ADP + H(+) [RHEA:16825]
